A KEGG organism pathway
Organism: Bombyx mandarina (wild silkworm) (Eukaryotes > Animals > Insects > Lepidoptera)
Genes are placed on KEGG's reference pathway by orthology. The organism may not use every step.

Genes
  Pop1 (114251027): ribonucleases P/MRP protein subunit POP1 [K01164; EC 3.1.26.5]
  CkIIalpha (114248670): casein kinase II subunit alpha isoform X1 [K03097; EC 2.7.11.1]
  CkIIbeta (114242567): casein kinase II subunit beta [K03115]
  eIF6 (114239550): translation initiation factor 6 [K03264]
  Pop5 (114248870): ribonuclease P/MRP protein subunit POP5 [K03537; EC 3.1.26.5]
  Pop4 (114240480): ribonuclease P protein subunit p29 [K03538; EC 3.1.26.5]
  Rpp30 (114242071): ribonuclease P protein subunit p30 [K03539; EC 3.1.26.5]
  drosha (114249096): ribonuclease 3 [K03685; EC 3.1.26.3]
  Non1 (114252649): nucleolar GTP-binding protein [K06943]
  RIOK1 (114243316): serine/threonine-protein kinase RIO1 [K07178; EC 2.7.11.1]
  RIOK2 (114240396): serine/threonine-protein kinase RIO2 isoform X1 [K07179; EC 2.7.11.1]
  Nmd3 (114243601): 60S ribosomal export protein NMD3 [K07562]
  Rtc1 (114247262): RNA 3'-terminal phosphate cyclase-like protein [K11108]
  Gar1 (114239432): H/ACA ribonucleoprotein complex subunit 1 [K11128]
  NHP2 (114253009): H/ACA ribonucleoprotein complex subunit 2 [K11129]
  Nop10 (114250873): H/ACA ribonucleoprotein complex subunit 3 [K11130]
  Nop60B (114241637): H/ACA ribonucleoprotein complex subunit 4 [K11131; EC 5.4.99.-]
  pcm (114250593): 5'-3' exoribonuclease 1 [K12618; EC 3.1.13.-]
  Rat1 (114248413): 5'-3' exoribonuclease 2 homolog [K12619; EC 3.1.13.-]
  hoip (114251531): NHP2-like protein 1 [K12845]
  114245945: oligoribonuclease, mitochondrial isoform X1 [K13288; EC 3.1.-.-]
  sbr (114246344): nuclear RNA export factor 1 [K14284]
  114250440: nuclear RNA export factor 1-like [K14284]
  114251461: nuclear RNA export factor 1-like isoform X1 [K14284]
  Nxt1 (114245808): NTF2-related export protein [K14285]
  emb (114244721): exportin-1 [K14290]
  114246331: small nucleolar RNA U3 [K14483]
  l(1)G0020 (114242739): N-acetyltransferase 10 [K14521; EC 2.3.1.-]
  Rpp25 (114250616): ribonuclease P protein subunit p25-like protein [K14525; EC 3.1.26.5]
  114248098: ribonuclease P protein subunit p20 [K14527; EC 3.1.26.5]
  114250627: uncharacterized protein LOC114250627 [K14530; EC 3.1.26.5]
  114248619: ribosome assembly protein 1 [K14536; EC 3.6.5.-]
  Ns2 (114251037): nuclear GTP-binding protein [K14537]
  Ns1 (114253395): nuclear GTP-binding protein [K14538]
  Ns3 (114241395): large subunit GTPase 1 [K14539; EC 3.6.1.-]
  114251829: ribosomal RNA-processing protein 7 [K14545]
  114241005: U3 small nucleolar RNA-associated protein 5 [K14546]
  l(3)72Dn (114247473): U3 small nucleolar RNA-associated protein 4 [K14548]
  114253078: U3 small nucleolar RNA-associated protein 15 [K14549]
  l(2)k09022 (114249124): U3 small nucleolar RNA-associated protein 10 [K14550]
  l(2)05287 (114252645): NET1-associated nuclear protein 1 (U3 small nucleolar RNA-associated protein 17) [K14552]
  wcd (114243580): U3 small nucleolar RNA-associated protein 18 [K14553]
  LOC114241368 (114241368): U3 small nucleolar RNA-associated protein 21 [K14554]
  114253326: U3 small nucleolar RNA-associated protein 13 [K14555]
  114253341: U3 small nucleolar RNA-associated protein 12 [K14556]
  114243292: U3 small nucleolar RNA-associated protein 6 [K14557]
  114244050: periodic tryptophan protein 2 [K14558]
  114242868: U3 small nucleolar RNA-associated protein MPP10 [K14559]
  114242612: U3 small nucleolar ribonucleoprotein protein IMP3 [K14560]
  114241531: U3 small nucleolar ribonucleoprotein protein IMP4 [K14561]
  Fib (114241053): rRNA 2'-O-methyltransferase fibrillarin [K14563; EC 2.1.1.-]
  Nop56 (114241560): nucleolar protein 56 [K14564]
  nop5 (114252107): nucleolar protein 58 [K14565]
  Bka (114246105): U3 small nucleolar RNA-associated protein 24 [K14566]
  114241317: U3 small nucleolar RNA-associated protein 14 [K14567]
  Nep1 (114242935): ribosomal RNA small subunit methyltransferase NEP1 [K14568; EC 2.1.1.260]
  114251520: ribosome biogenesis protein BMS1 [K14569]
  114242781: RNA exonuclease 5-like [K14570; EC 3.1.-.-]
  smid (114251462): ribosome biogenesis ATPase [K14571]
  114252893: midasin [K14572]
  114239886: nucleolar protein 4 [K14573]
  Sbds (114251055): ribosome maturation protein SDO1 [K14574]
  LOC114243583 (114243583): ATPase family gene 2 protein homolog A [K14575]
  Ak6 (114242837): adenylate kinase isoenzyme 6 homolog [K18532; EC 2.7.4.3]

This pathway is Ribosome biogenesis in eukaryotes - Bombyx mandarina (wild silkworm).
KEGG pathway bman03008
Class: Genetic Information Processing > Translation

Ribosomes are the cellular factories responsible for making proteins. In eukaryotes, ribosome biogenesis involves the production and correct assembly of four rRNAs and about 80 ribosomal proteins. It requires hundreds of factors not present in the mature particle. In the absence of these proteins, ribosome biogenesis is stalled and cell growth is terminated even under optimal growth conditions. The primary pre-rRNA transcript is assembled into the 90S pre-ribosome, which contains both 40S and 60S assembly factors. Within this complex, the pre-rRNA is cleaved. pre-60S ribosomes are subjected to several sequential processing steps in the nucleoplasm involving numerous assembly intermediates before it is exported to the cytoplasm and matured into the 60S ribosomal subunit. The pre-40S ribosome is matured to the small ribosomal subunit in the cytoplasm by cleavage.
